Organism: Gallus gallus

Inferred computationally, by protein orthology, from the curated human pathway; names of forms and residue numbers follow that pathway's proteins.

Steps in order:

1. Calcium Binds Troponin-C
Inputs: Inactive Sarcomere Protein Complex + 4 Ca2+
Outputs: Calcium Bound Sarcomere Protein Complex
Takes place in: cytosol
Where:
  Inactive Sarcomere Protein Complex = complex of Myosin Complex, Thin Filament, M Disk Complex, Z Disk Complex
  Myosin Complex = complex of 4 Myosin Light Chain, 2 Myosin heavy chain
  Myosin Light Chain = any of MYL1, MYL3, MYL4, MYL2
  Myosin heavy chain = any of MYH6 (MYH15), Homologues of MYH8
  Homologues of MYH8 = any of MYH8 (MYH1C), MYH8 (MYH1F)
  Thin Filament = complex of Tropomodulin, Troponin Complex, DMD, alpha Actin Chain, NEB, Tropomyosin
  Tropomodulin = any of TMOD1, TMOD2, TMOD4, TMOD3
  Troponin Complex = complex of Troponin T, Troponin I, Troponin C
  Troponin T = any of TNNT2, TNNT3
  Troponin I = any of TNNI2, TNNI1
  Troponin C = any of TNNC2, TNNC1
  Tropomyosin = any of TPM1, TPM2
  M Disk Complex = complex of Myosin-binding protein C, Ghost homologue of TTN
  Myosin-binding protein C = any of MYBPC3, MYBPC1
  Z Disk Complex = complex of DES, TCAP, ACTN2, Ghost homologue of TTN, VIM
  Calcium Bound Sarcomere Protein Complex = complex of Thin Filament With Troponin Bound Calcium, Myosin Complex, M Disk Complex, Z Disk Complex
  Thin Filament With Troponin Bound Calcium = complex of Tropomodulin, DMD, alpha Actin Chain, NEB, Calcium:Troponin Complex, Tropomyosin
  Calcium:Troponin Complex = complex of Troponin C:Calcium Complex, Troponin T, Troponin I
  Troponin C:Calcium Complex = complex of 4 Ca2+, Troponin C
PMID: 10747208
Next: step 2

2. Myosin Binds ATP
Inputs: Calcium Bound Sarcomere Protein Complex + 2 ATP
Outputs: ATP:Calcium Bound Sarcomere Protein Complex
Takes place in: cytosol
Where:
  ATP:Calcium Bound Sarcomere Protein Complex = complex of Thin Filament With Troponin Bound Calcium, ATP Bound Myosin Complex, M Disk Complex, Z Disk Complex
  ATP Bound Myosin Complex = complex of 2 ATP, 4 Myosin Light Chain, 2 Myosin heavy chain
PMID: 10747208
Next: step 3

3. ATP Hydrolysis By Myosin
Inputs: ATP:Calcium Bound Sarcomere Protein Complex
Outputs: ADP:Calcium Bound Sarcomere Protein Complex + 2 Pi
Takes place in: cytosol
Enzyme or catalyst: Myosin Complex, myosin phosphatase activity (active unit: Myosin heavy chain) (EC 3.1.3.16)
Where:
  ADP:Calcium Bound Sarcomere Protein Complex = complex of Thin Filament With Troponin Bound Calcium, M Disk Complex, Z Disk Complex, ADP Bound Myosin Complex
  ADP Bound Myosin Complex = complex of 2 ADP, 4 Myosin Light Chain, 2 Myosin heavy chain
PMID: 10747208
Next: step 4

4. Release Of ADP From Myosin
Inputs: ADP:Calcium Bound Sarcomere Protein Complex
Outputs: 2 ADP + Calcium Bound Sarcomere Protein Complex
Takes place in: cytosol
PMID: 10747208
Next: step 2

Genes (27): ACTN2, DES, DMD, MYBPC1, MYBPC3, MYH15, MYH1C, MYH1F, MYL1, MYL2, MYL3, MYL4, NEB, TCAP, TMOD1, TMOD2, TMOD3, TMOD4, TNNC1, TNNC2, TNNI1, TNNI2, TNNT2, TNNT3, TPM1, TPM2, VIM

Pathway: Striated Muscle Contraction
Reactome R-GGA-390522; GO: muscle filament sliding (GO:0030049)

Parent pathway: Muscle contraction

PMID: 13165697, 15173218, 13175187, 15173217